Organism: Caballeronia glathei. Proteins placed by automatic annotation (unreviewed entries).

Member: UDP-N-acetylglucosamine diphosphorylase (EC 2.7.7.23); glucosamine-1-phosphate N-acetyltransferase (EC 2.3.1.157). Genes: glmU (BG61_22220, A0A069PKJ2)
  N-acetyl-alpha-D-glucosamine 1-phosphate + UTP + H(+) = UDP-N-acetyl-alpha-D-glucosamine + diphosphate [RHEA:13509]
  alpha-D-glucosamine 1-phosphate + acetyl-CoA = N-acetyl-alpha-D-glucosamine 1-phosphate + CoA + H(+) [RHEA:13725]
Member: UDP-3-O-(3-hydroxymyristoyl)glucosamine N-acyltransferase (EC 2.3.1.191). Genes: lpxD (BG61_14840, A0A069PM60)
  a UDP-3-O-[(3R)-3-hydroxyacyl]-alpha-D-glucosamine + a (3R)-hydroxyacyl-[ACP] = a UDP-2-N,3-O-bis[(3R)-3-hydroxyacyl]-alpha-D-glucosamine + holo-[ACP] + H(+) [RHEA:53836]
Member: lipid-A-disaccharide synthase (EC 2.4.1.182). Genes: lpxB (BG61_14855, A0A069PWN4)
  a lipid X + a UDP-2-N,3-O-bis[(3R)-3-hydroxyacyl]-alpha-D-glucosamine = a lipid A disaccharide + UDP + H(+) [RHEA:67828]

Pathway: LPS lipid A biosynthesis (bacterial outer membrane biogenesis) in Caballeronia glathei.
